Biotin metabolism in unclassified Clostridiales 1 (metagenomic species pangenome msp_1082)
Subsystem of Gut microbiome atlas model msp_1082, a genome-scale metabolic model of unclassified Clostridiales 1 (metagenomic species pangenome msp_1082). It holds 3 reactions.
The model file names no subsystems; reactions are grouped by the subsystem or pathway that their identifiers have in BiGG, VMH, KEGG or MetaCyc, so a group may be only a fragment of its pathway.

reaction | equation | compartment | EC | gene rule | PMID
rxn00792: Biotin:CoA ligase (AMP-forming) | PPi + Biotinyl-5-AMP -> ATP + H+ + BIOT | cytosol | 6.2.1.11, 6.3.4.9, 6.3.4.10, 6.3.4.11, 6.3.4.15 | - | -
rxn02312: S-Adenosyl-L-methionine:8-amino-7-oxononanoate aminotransferase | 7-8-Diaminononanoate + S-Adenosyl-4-methylthio-2-oxobutanoate -> S-Adenosyl-L-methionine + 8-Amino-7-oxononanoate | cytosol | 2.6.1.62 | - | -
rxn06864: Biotinyl-5'-AMP:apo-[carboxylase] ligase (AMP-forming) | Biotinyl-5-AMP + Apo-[carboxylase] -> AMP + Holo-[carboxylase] | cytosol | 6.3.4.9, 6.3.4.10, 6.3.4.11, 6.3.4.15 | - | -